Peptidoglycan biosynthesis in Kribbella flavida DSM 17836

Class: Cell wall biogenesis. Proteins placed by automatic annotation (unreviewed entries).

Member: D-alanine--D-alanine ligase (EC 6.3.2.4). Genes: ddl (Kfla_3620, D2PMX5), ddl (Kfla_0784, D2PYQ7), ddl (Kfla_4838, D2Q0Q5), ddl (Kfla_7073, D2Q550)
  2 D-alanine + ATP = D-alanyl-D-alanine + ADP + phosphate + H(+) [RHEA:11224]
Member: UDP-N-acetylmuramate dehydrogenase (EC 1.3.1.98). Genes: murB (Kfla_6181, D2PUD3)
  UDP-N-acetyl-alpha-D-muramate + NADP(+) = UDP-N-acetyl-3-O-(1-carboxyvinyl)-alpha-D-glucosamine + NADPH + H(+) [RHEA:12248]
Member: glutamate racemase (EC 5.1.1.3). Genes: murI (Kfla_1843, D2PPH5)
  L-glutamate = D-glutamate [RHEA:12813]
Member: UDP-N-acetylmuramoyl-L-alanine--D-glutamate ligase (EC 6.3.2.9). Genes: murD (Kfla_2885, D2Q0F8)
  UDP-N-acetyl-alpha-D-muramoyl-L-alanine + D-glutamate + ATP = UDP-N-acetyl-alpha-D-muramoyl-L-alanyl-D-glutamate + ADP + phosphate + H(+) [RHEA:16429]
Member: UDP-N-acetylglucosamine 1-carboxyvinyltransferase (EC 2.5.1.7). Genes: murA (Kfla_5039, D2Q3D2)
  phosphoenolpyruvate + UDP-N-acetyl-alpha-D-glucosamine = UDP-N-acetyl-3-O-(1-carboxyvinyl)-alpha-D-glucosamine + phosphate [RHEA:18681]
Member: UDP-N-acetylmuramate--L-alanine ligase (EC 6.3.2.8). Genes: murC (Kfla_2887, D2Q0G0)
  UDP-N-acetyl-alpha-D-muramate + L-alanine + ATP = UDP-N-acetyl-alpha-D-muramoyl-L-alanine + ADP + phosphate + H(+) [RHEA:23372]
Member: UDP-N-acetylmuramoyl-L-alanyl-D-glutamate--2,6-diaminopimelate ligase (EC 6.3.2.13). Genes: murE (Kfla_2882, D2Q0F5)
  UDP-N-acetyl-alpha-D-muramoyl-L-alanyl-D-glutamate + meso-2,6-diaminopimelate + ATP = UDP-N-acetyl-alpha-D-muramoyl-L-alanyl-gamma-D-glutamyl-meso-2,6-diaminopimelate + ADP + phosphate + H(+) [RHEA:23676]
Member: UDP-N-acetylmuramoyl-tripeptide--D-alanyl-D-alanine ligase (EC 6.3.2.10). Genes: murF (Kfla_2883, D2Q0F6)
  D-alanyl-D-alanine + UDP-N-acetyl-alpha-D-muramoyl-L-alanyl-gamma-D-glutamyl-meso-2,6-diaminopimelate + ATP = UDP-N-acetyl-alpha-D-muramoyl-L-alanyl-gamma-D-glutamyl-meso-2,6-diaminopimeloyl-D-alanyl-D-alanine + ADP + phosphate + H(+) [RHEA:28374]
Member: phospho-N-acetylmuramoyl-pentapeptide-transferase (EC 2.7.8.13). Genes: mraY (Kfla_6599, D2PZM5), mraY (Kfla_2884, D2Q0F7)
  UDP-N-acetyl-alpha-D-muramoyl-L-alanyl-gamma-D-glutamyl-meso-2,6-diaminopimeloyl-D-alanyl-D-alanine + di-trans,octa-cis-undecaprenyl phosphate = di-trans,octa-cis-undecaprenyl diphospho-N-acetyl-alpha-D-muramoyl-L-alanyl-D-glutamyl-meso-2,6-diaminopimeloyl-D-alanyl-D-alanine + UMP [RHEA:28386]
Member: undecaprenyldiphospho-muramoylpentapeptide beta-N-acetylglucosaminyltransferase (EC 2.4.1.227). Genes: murG (Kfla_3622, D2PMX7)
  di-trans,octa-cis-undecaprenyl diphospho-N-acetyl-alpha-D-muramoyl-L-alanyl-D-glutamyl-meso-2,6-diaminopimeloyl-D-alanyl-D-alanine + UDP-N-acetyl-alpha-D-glucosamine = di-trans,octa-cis-undecaprenyl diphospho-[N-acetyl-alpha-D-glucosaminyl-(1->4)]-N-acetyl-alpha-D-muramoyl-L-alanyl-D-glutamyl-meso-2,6-diaminopimeloyl-D-alanyl-D-alanine + UDP + H(+) [RHEA:31227]
Member: undecaprenyldiphospho-muramoylpentapeptide beta-N-acetylglucosaminyltransferase (EC 2.4.1.227); peptidoglycan glycosyltransferase (EC 2.4.99.28). Genes: murG (Kfla_2886, D2Q0F9)
  di-trans,octa-cis-undecaprenyl diphospho-N-acetyl-alpha-D-muramoyl-L-alanyl-D-glutamyl-meso-2,6-diaminopimeloyl-D-alanyl-D-alanine + UDP-N-acetyl-alpha-D-glucosamine = di-trans,octa-cis-undecaprenyl diphospho-[N-acetyl-alpha-D-glucosaminyl-(1->4)]-N-acetyl-alpha-D-muramoyl-L-alanyl-D-glutamyl-meso-2,6-diaminopimeloyl-D-alanyl-D-alanine + UDP + H(+) [RHEA:31227]
  [GlcNAc-(1->4)-Mur2Ac(oyl-L-Ala-gamma-D-Glu-L-Lys-D-Ala-D-Ala)](n)-di-trans,octa-cis-undecaprenyl diphosphate + beta-D-GlcNAc-(1->4)-Mur2Ac(oyl-L-Ala-gamma-D-Glu-L-Lys-D-Ala-D-Ala)-di-trans,octa-cis-undecaprenyl diphosphate = [GlcNAc-(1->4)-Mur2Ac(oyl-L-Ala-gamma-D-Glu-L-Lys-D-Ala-D-Ala)](n+1)-di-trans,octa-cis-undecaprenyl diphosphate + di-trans,octa-cis-undecaprenyl diphosphate + H(+) [RHEA:23708]
Other members. Genes: Kfla_3800 (D2PPS9), Kfla_0332 (D2PTE0), Kfla_4649 (D2PY61), Kfla_2783 (D2PZ54), Kfla_1001 (D2Q1B8), Kfla_1003 (D2Q1C0)
